Organism: Spirodela polyrhiza
Source: MapMan bin assignment (MapMan store resource 545)

Genes assigned to this bin (1):
- spipo12g0003000

MapMan bin: Protein biosynthesis > ribosome biogenesis > large ribosomal subunit (LSU) > LSU processome > pre-60S ribosomal subunit nuclear export > NOC export complexes > component NOC1/SWA2
Identifier: 17.1.2.2.2.1.1
Parent bin: Protein biosynthesis > ribosome biogenesis > large ribosomal subunit (LSU) > LSU processome > pre-60S ribosomal subunit nuclear export > NOC export complexes
